RNA biosynthesis > organelle machinery > RNA polymerase activities > plastid-encoded RNA polymerase (PEP) complex > core components
Digitaria exilis, MapMan bin assignment (PLAZA 5.0)

Identifier: 15.6.1.2.1
Parent bin: RNA biosynthesis > organelle machinery > RNA polymerase activities > plastid-encoded RNA polymerase (PEP) complex
Child terms with annotated genes: RNA biosynthesis > organelle machinery > RNA polymerase activities > plastid-encoded RNA polymerase (PEP) complex > core components > core component RpoC1 (1)

RNA biosynthesis > organelle machinery > RNA polymerase activities > plastid-encoded RNA polymerase (PEP) complex > core components > core component RpoC1 (1):
DexiUA01G0004820
